Burkholderia pseudomallei MSHR2243

Carbohydrate-active enzymes of this genome, by CAZy family (locus or protein name [GenBank protein]).
Taxonomy ID: 1435994
Lineage: cellular organisms; Bacteria; Pseudomonadati; Pseudomonadota; Betaproteobacteria; Burkholderiales; Burkholderiaceae; Burkholderia; pseudomallei group; Burkholderia pseudomallei
Glycoside Hydrolases (GH) in 38 proteins; GlycosylTransferases (GT) in 74 proteins; Carbohydrate Esterases (CE) in 5 proteins; Auxiliary Activitys (AA) in 5 proteins; Carbohydrate-Binding Modules (CBM) in 13 proteins

GH2 (1): Y044_1163 [AIV60068.1]
GH3 (3): Y044_359 [AIV61429.1]; Y044_2772 [AIV60480.1]; Y044_3434 [AIV57144.1]
GH8 (1): Y044_5834 [AIV56722.1]
GH13 (2): Y044_417 (TreS) [AIV59944.1]; Y044_422 (TreY) [AIV59596.1]
GH15 (1): Y044_709 [AIV59577.1]
GH15+CBM20 (1): Y044_4377 (CgA) [AIV56967.1]
GH18+CBM5+CBM5 (1): Y044_96 [AIV61710.1]
GH20 (1): Y044_1249 (ChB) [AIV61614.1]
GH23 (3): Y044_2573 [AIV61477.1]; Y044_1494 [AIV60285.1]; Y044_5775 [AIV55986.1]
GH23+CBM50+CBM50 (1): Y044_475 [AIV60708.1]
GH32 (1): Y044_4791 [AIV56337.1]
GH36 (1): Y044_3879 (fragment) [AIV58236.1]
GH37 (1): Y044_4923 [AIV58262.1]
GH39 (2): Y044_299 [AIV58813.1]; Y044_3782 [AIV56856.1]
GH68 (1): Y044_4792 (LsdA) [AIV56362.1]
GH73 (2): Y044_4340 [AIV57242.1]; Y044_1478 (FlgJ) [AIV59516.1]
GH77 (1): Y044_421 (MalQ) [AIV61181.1]
GH79 (1): Y044_412 [AIV59747.1]
GH87 (1): Y044_599 [AIV58994.1]
GH92 (1): Y044_4392 [AIV57276.1]
GH102 (1): Y044_2143 [AIV61086.1]
GH103 (1): Y044_2685 (MltB) [AIV60698.1]
GH176 (1): Y044_4885 [AIV58296.1]
GHnc (3): Y044_1741 [AIV58578.1]; Y044_1906 (RlpA) [AIV61400.1]; Y044_3180 [AIV60074.1]
GHnc+GH13 (1): Y044_416 [AIV59790.1]
GT1 (2): Y044_5594 [AIV57483.1]; Y044_4784 [AIV56904.1]
GT2 (19): Y044_2534 [AIV60060.1]; Y044_4675 [AIV57574.1]; Y044_5592 [AIV58248.1]; Y044_3979 [AIV56860.1]; Y044_2525 [AIV58839.1]; Y044_4671 [AIV58347.1]; Y044_2527 [AIV59586.1]; Y044_690 [AIV59906.1]; Y044_2524 [AIV61503.1]; Y044_4069 [AIV55946.1]; Y044_3825 [AIV57642.1]; Y044_4786 [AIV56811.1]; Y044_5829 (BcsA) [AIV57742.1]; Y044_3217 [AIV60522.1]; Y044_3629 [AIV56350.1]; Y044_4064 [AIV56390.1]; Y044_2980 [AIV59595.1]; Y044_3995 [AIV57005.1]; Y044_4988 [AIV57529.1]
GT2+GT2 (1): Y044_2526 [AIV58887.1]
GT4 (17): Y044_692 [AIV59985.1]; Y044_1154 [AIV60370.1]; Y044_4060 [AIV56267.1]; Y044_2791 [AIV60081.1]; Y044_3626 [AIV55915.1]; Y044_2429 [AIV59392.1]; Y044_695 [AIV61177.1]; Y044_1167 [AIV59216.1]; Y044_4067 [AIV56049.1]; Y044_3190 [AIV58668.1]; Y044_1170 [AIV59154.1]; Y044_3625 [AIV56478.1]; Y044_642 [AIV59487.1]; Y044_2533 [AIV59328.1]; Y044_1870 [AIV58552.1]; Y044_2398 (fragment) [AIV59051.1]; Y044_2392 (fragment) [AIV59414.1]
GT4+GT4 (1): Y044_3462 [AIV57251.1]
GT9 (7): Y044_4068 [AIV57413.1]; Y044_4071 [AIV57119.1]; Y044_2613 (WaaC) [AIV60987.1]; Y044_691 (fragment) [AIV58415.1]; Y044_1003 (WaaF) [AIV58821.1]; Y044_2537 (WaaC) [AIV61232.1]; Y044_694 [AIV59308.1]
GT19 (1): Y044_3055 (LpxB) [AIV59345.1]
GT20 (2): Y044_2789 (OtsA) [AIV59981.1]; Y044_767 (OtsA) [AIV58744.1]
GT21 (2): Y044_2800 [AIV59750.1]; Y044_1463 [AIV59564.1]
GT28 (1): Y044_2169 (MurG) [AIV59259.1]
GT30 (1): Y044_2539 [AIV60143.1]
GT41 (1): Y044_1860 [AIV59733.1]
GT51 (6): Y044_4124 [AIV58140.1]; Y044_3113 [AIV60232.1]; Y044_4477 [AIV57897.1]; Y044_2011 [AIV59683.1]; Y044_2223 (MtgA) [AIV61597.1]; Y044_5075 [AIV57996.1]
GT60 (1): Y044_4285 [AIV57365.1]
GT83 (1): Y044_3220 [AIV59608.1]
GT104 (1): Y044_2775 [AIV60645.1]
GT107+GT107 (1): Y044_2391 (fragment) [AIV60583.1]
GT112 (1): Y044_5743 [AIV58330.1]
GT119 (2): Y044_2168 (FtsW) [AIV59935.1]; Y044_1576 (MrdB) [AIV58900.1]
GT121 (1): Y044_693 [AIV60161.1]
GTnc (3): Y044_3628 [AIV56849.1]; Y044_4673 (fragment) [AIV57864.1]; Y044_2428 [AIV60586.1]
GTnc+GT25 (1): Y044_4299 [AIV58356.1]
CE4 (1): Y044_3098 [AIV59827.1]
CE9 (1): Y044_1253 (NagA) [AIV58528.1]
CE11 (2): Y044_2176 (LpxC) [AIV58825.1]; Y044_2414 [AIV61433.1]
AA5+CE3 (1): Y044_40 [AIV61401.1]
AA10 (2): Y044_1842 [AIV60529.1]; Y044_4740 [AIV57102.1]
CBM13+CBM13+AA5 (2): Y044_3426 [AIV57939.1]; Y044_398 (fragment) [AIV58379.1]
CBM48+GH13 (3): Y044_418 (GlgB) [AIV60806.1]; Y044_420 (TreZ) [AIV58984.1]; Y044_419 (GlgX) [AIV61517.1]
CBM50 (5): Y044_5213 [AIV56386.1]; Y044_3529 [AIV56071.1]; Y044_3195 [AIV59434.1]; Y044_436 [AIV58591.1]; Y044_3249 [AIV59443.1]